# LOC106313744 targets

Organism: Brassica oleracea
Source: PlantRegMap

Genes with the motif in their promoter (850):
LOC106292219 LOC106292366 LOC106292438 LOC106292504 LOC106292541 LOC106292562 LOC106292581 LOC106292597 LOC106292708 LOC106292777 LOC106292819 LOC106292984 LOC106293029 LOC106293037 LOC106293086 LOC106293098 LOC106293136 LOC106293164 LOC106293219 LOC106293236 LOC106293256 LOC106293287 LOC106293321 LOC106293322 LOC106293362
LOC106293495 LOC106293502 LOC106293547 LOC106293590 LOC106293599 LOC106293633 LOC106293673 LOC106293686 LOC106293853 LOC106293910 LOC106293917 LOC106293941 LOC106294005 LOC106294055 LOC106294060 LOC106294117 LOC106294483 LOC106294617 LOC106294624 LOC106294716 LOC106294719 LOC106294720 LOC106294765 LOC106294821 LOC106294847
LOC106294929 LOC106294931 LOC106294963 LOC106294986 LOC106295000 LOC106295044 LOC106295131 LOC106295170 LOC106295261 LOC106295270 LOC106295277 LOC106295345 LOC106295441 LOC106295489 LOC106295705 LOC106295754 LOC106295835 LOC106295868 LOC106295910 LOC106295925 LOC106296001 LOC106296407 LOC106296578 LOC106296622 LOC106296684
LOC106296949 LOC106297114 LOC106297143 LOC106297275 LOC106297301 LOC106297349 LOC106297351 LOC106297469 LOC106297471 LOC106297504 LOC106297577 LOC106297650 LOC106297710 LOC106297728 LOC106297729 LOC106297738 LOC106297796 LOC106297842 LOC106297941 LOC106298072 LOC106298074 LOC106298089 LOC106298098 LOC106298173 LOC106298271
LOC106298355 LOC106298416 LOC106298574 LOC106298655 LOC106298686 LOC106298827 LOC106298831 LOC106298842 LOC106298865 LOC106298966 LOC106298993 LOC106299122 LOC106299461 LOC106299468 LOC106299479 LOC106299505 LOC106299770 LOC106299815 LOC106299823 LOC106300023 LOC106300103 LOC106300228 LOC106300299 LOC106300337 LOC106300372
LOC106300510 LOC106300609 LOC106300625 LOC106300708 LOC106300717 LOC106300740 LOC106300797 LOC106300844 LOC106300879 LOC106301254 LOC106301280 LOC106301496 LOC106301564 LOC106301585 LOC106301633 LOC106301654 LOC106301668 LOC106301676 LOC106301778 LOC106301838 LOC106301923 LOC106302040 LOC106302076 LOC106302089 LOC106302108
LOC106302194 LOC106302203 LOC106302274 LOC106302337 LOC106302382 LOC106302385 LOC106302398 LOC106302402 LOC106302418 LOC106302440 LOC106302469 LOC106302473 LOC106302500 LOC106302529 LOC106302530 LOC106302536 LOC106302551 LOC106302639 LOC106302678 LOC106302685 LOC106302710 LOC106302767 LOC106302829 LOC106302882 LOC106302896
LOC106302906 LOC106302914 LOC106302915 LOC106302919 LOC106303011 LOC106303115 LOC106303164 LOC106303177 LOC106303179 LOC106303210 LOC106303211 LOC106303221 LOC106303225 LOC106303398 LOC106303399 LOC106303406 LOC106303467 LOC106303496 LOC106303507 LOC106303534 LOC106303707 LOC106303721 LOC106303737 LOC106303770 LOC106303776
LOC106303778 LOC106303890 LOC106303892 LOC106303894 LOC106304015 LOC106304033 LOC106304052 LOC106304365 LOC106304430 LOC106304462 LOC106304479 LOC106304481 LOC106304613 LOC106304676 LOC106304794 LOC106304837 LOC106304910 LOC106304920 LOC106304928 LOC106305177 LOC106305201 LOC106305244 LOC106305306 LOC106305315 LOC106305415
LOC106305599 LOC106305607 LOC106305643 LOC106305670 LOC106305718 LOC106305719 LOC106305750 LOC106305934 LOC106306048 LOC106306185 LOC106306192 LOC106306194 LOC106306247 LOC106306312 LOC106306359 LOC106306455 LOC106306480 LOC106306586 LOC106306656 LOC106306879 LOC106307205 LOC106307208 LOC106307266 LOC106307309 LOC106307394
LOC106307424 LOC106307505 LOC106307579 LOC106307645 LOC106307739 LOC106307844 LOC106307870 LOC106307957 LOC106308113 LOC106308148 LOC106308150 LOC106308151 LOC106308202 LOC106308259 LOC106308276 LOC106308287 LOC106308302 LOC106308355 LOC106308366 LOC106308371 LOC106308373 LOC106308410 LOC106308439 LOC106308441 LOC106308484
LOC106308595 LOC106308621 LOC106308652 LOC106308663 LOC106308673 LOC106308821 LOC106309059 LOC106309161 LOC106309259 LOC106309347 LOC106309373 LOC106309401 LOC106309493 LOC106309576 LOC106309881 LOC106309913 LOC106309947 LOC106309971 LOC106310017 LOC106310124 LOC106310169 LOC106310230 LOC106310236 LOC106310285 LOC106310335
LOC106310425 LOC106310454 LOC106310523 LOC106310559 LOC106310574 LOC106310576 LOC106310647 LOC106310684 LOC106310689 LOC106310793 LOC106310794 LOC106310814 LOC106310867 LOC106310916 LOC106310918 LOC106311089 LOC106311090 LOC106311126 LOC106311263 LOC106311360 LOC106311382 LOC106311484 LOC106311566 LOC106311629 LOC106311711
LOC106311718 LOC106311799 LOC106311899 LOC106312014 LOC106312050 LOC106312114 LOC106312210 LOC106312220 LOC106312251 LOC106312285 LOC106312341 LOC106312428 LOC106312511 LOC106312539 LOC106312601 LOC106312716 LOC106312790 LOC106312938 LOC106312980 LOC106313075 LOC106313076 LOC106313124 LOC106313140 LOC106313164 LOC106313218
LOC106313254 LOC106313270 LOC106313285 LOC106313307 LOC106313325 LOC106313332 LOC106313344 LOC106313439 LOC106313597 LOC106313630 LOC106313796 LOC106313809 LOC106313876 LOC106313892 LOC106313899 LOC106313935 LOC106314041 LOC106314083 LOC106314174 LOC106314304 LOC106314431 LOC106314489 LOC106314498 LOC106314604 LOC106314618
LOC106314711 LOC106314717 LOC106314725 LOC106314753 LOC106314797 LOC106314843 LOC106314946 LOC106315008 LOC106315020 LOC106315033 LOC106315156 LOC106315203 LOC106315333 LOC106315366 LOC106315389 LOC106315400 LOC106315516 LOC106315578 LOC106315622 LOC106315711 LOC106315731 LOC106315864 LOC106315925 LOC106315983 LOC106316254
LOC106316630 LOC106316690 LOC106316907 LOC106316958 LOC106316960 LOC106317110 LOC106317133 LOC106317151 LOC106317210 LOC106317213 LOC106317232 LOC106317310 LOC106317587 LOC106317645 LOC106317732 LOC106317745 LOC106317853 LOC106317861 LOC106317863 LOC106317920 LOC106318013 LOC106318016 LOC106318053 LOC106318054 LOC106318055
LOC106318060 LOC106318237 LOC106318355 LOC106318407 LOC106318424 LOC106318433 LOC106318549 LOC106318716 LOC106318840 LOC106318916 LOC106318999 LOC106319228 LOC106319397 LOC106319695 LOC106319706 LOC106319829 LOC106319834 LOC106319835 LOC106319844 LOC106319847 LOC106319853 LOC106319859 LOC106320051 LOC106320130 LOC106320183
LOC106320229 LOC106320369 LOC106320396 LOC106320410 LOC106320411 LOC106320504 LOC106320521 LOC106320563 LOC106320571 LOC106320761 LOC106320817 LOC106320911 LOC106320922 LOC106320939 LOC106321018 LOC106321051 LOC106321053 LOC106321095 LOC106321132 LOC106321133 LOC106321219 LOC106321226 LOC106321344 LOC106321541 LOC106321609
LOC106321721 LOC106321917 LOC106322240 LOC106322264 LOC106322435 LOC106322436 LOC106322441 LOC106322477 LOC106322741 LOC106322892 LOC106323040 LOC106323158 LOC106323176 LOC106323424 LOC106323429 LOC106323440 LOC106323491 LOC106323681 LOC106323755 LOC106323790 LOC106323898 LOC106323945 LOC106324027 LOC106324037 LOC106324043
LOC106324052 LOC106324068 LOC106324078 LOC106324105 LOC106324158 LOC106324197 LOC106324215 LOC106324220 LOC106324281 LOC106324285 LOC106324429 LOC106324523 LOC106324640 LOC106324656 LOC106324799 LOC106324895 LOC106324975 LOC106325031 LOC106325099 LOC106325116 LOC106325309 LOC106325373 LOC106325376 LOC106325500 LOC106325599
LOC106325610 LOC106325666 LOC106325689 LOC106325693 LOC106325718 LOC106325773 LOC106325777 LOC106325789 LOC106325902 LOC106325993 LOC106326017 LOC106326057 LOC106326295 LOC106326479 LOC106326697 LOC106326886 LOC106327057 LOC106327250 LOC106327261 LOC106327335 LOC106327562 LOC106327601 LOC106327631 LOC106327770 LOC106327884
LOC106328050 LOC106328086 LOC106328241 LOC106328360 LOC106328376 LOC106328479 LOC106328493 LOC106328538 LOC106328647 LOC106328670 LOC106328718 LOC106328734 LOC106328846 LOC106328951 LOC106328980 LOC106328981 LOC106329033 LOC106329052 LOC106329194 LOC106329273 LOC106329403 LOC106329484 LOC106329534 LOC106329535 LOC106329673
LOC106329695 LOC106329752 LOC106329775 LOC106329810 LOC106329828 LOC106329858 LOC106329870 LOC106329886 LOC106329924 LOC106329978 LOC106329996 LOC106330069 LOC106330073 LOC106330086 LOC106330111 LOC106330160 LOC106330189 LOC106330199 LOC106330249 LOC106330310 LOC106330364 LOC106330385 LOC106330414 LOC106330503 LOC106330528
LOC106330534 LOC106330571 LOC106330595 LOC106330639 LOC106330726 LOC106330730 LOC106330767 LOC106330775 LOC106330781 LOC106330838 LOC106330878 LOC106330923 LOC106330929 LOC106330972 LOC106330990 LOC106331008 LOC106331021 LOC106331047 LOC106331082 LOC106331083 LOC106331131 LOC106331329 LOC106331349 LOC106331352 LOC106331388
LOC106331506 LOC106331528 LOC106331636 LOC106331712 LOC106331729 LOC106331731 LOC106331747 LOC106331860 LOC106331950 LOC106332022 LOC106332042 LOC106332056 LOC106332093 LOC106332174 LOC106332181 LOC106332315 LOC106332420 LOC106332469 LOC106332607 LOC106332618 LOC106332676 LOC106332773 LOC106332833 LOC106333015 LOC106333028
LOC106333202 LOC106333278 LOC106333316 LOC106333339 LOC106333377 LOC106333381 LOC106333413 LOC106333482 LOC106333488 LOC106333511 LOC106333517 LOC106333546 LOC106333633 LOC106333652 LOC106333693 LOC106333713 LOC106333760 LOC106333799 LOC106333826 LOC106333854 LOC106333859 LOC106333979 LOC106334024 LOC106334057 LOC106334077
LOC106334124 LOC106334179 LOC106334190 LOC106334517 LOC106334520 LOC106334532 LOC106334537 LOC106334554 LOC106334588 LOC106334596 LOC106334850 LOC106334852 LOC106334883 LOC106334888 LOC106335098 LOC106335336 LOC106335382 LOC106335419 LOC106335466 LOC106335485 LOC106335598 LOC106335655 LOC106335834 LOC106335840 LOC106335998
LOC106336016 LOC106336128 LOC106336273 LOC106336310 LOC106336367 LOC106336380 LOC106336404 LOC106336438 LOC106336485 LOC106336495 LOC106336575 LOC106336759 LOC106336856 LOC106336923 LOC106337011 LOC106337040 LOC106337323 LOC106337456 LOC106337512 LOC106337543 LOC106337584 LOC106337603 LOC106337684 LOC106337708 LOC106337710
LOC106337735 LOC106337816 LOC106337892 LOC106337900 LOC106338001 LOC106338078 LOC106338248 LOC106338345 LOC106338349 LOC106338380 LOC106338382 LOC106338481 LOC106338571 LOC106338582 LOC106338642 LOC106338774 LOC106338848 LOC106338854 LOC106338931 LOC106338947 LOC106339027 LOC106339065 LOC106339078 LOC106339184 LOC106339195
LOC106339204 LOC106339212 LOC106339255 LOC106339337 LOC106339439 LOC106339459 LOC106339465 LOC106339538 LOC106339540 LOC106339702 LOC106339711 LOC106339835 LOC106339839 LOC106339939 LOC106339996 LOC106340066 LOC106340090 LOC106340156 LOC106340160 LOC106340338 LOC106340381 LOC106340455 LOC106340493 LOC106340545 LOC106340594
LOC106340663 LOC106340738 LOC106341066 LOC106341127 LOC106341514 LOC106341624 LOC106341630 LOC106341654 LOC106341748 LOC106341792 LOC106341833 LOC106342025 LOC106342121 LOC106342154 LOC106342191 LOC106342249 LOC106342321 LOC106342324 LOC106342372 LOC106342406 LOC106342451 LOC106342551 LOC106342577 LOC106342593 LOC106342618
LOC106342650 LOC106342862 LOC106342942 LOC106343230 LOC106343232 LOC106343235 LOC106343279 LOC106343298 LOC106343306 LOC106343330 LOC106343420 LOC106343480 LOC106343682 LOC106343712 LOC106343749 LOC106343760 LOC106343787 LOC106343806 LOC106343838 LOC106344023 LOC106344084 LOC106344166 LOC106344281 LOC106344308 LOC106344344
LOC106344473 LOC106344509 LOC106344614 LOC106344738 LOC106344756 LOC106344771 LOC106344810 LOC106344891 LOC106345080 LOC106345123 nad1 orf448 TRNAA-CGC TRNAC-GCA TRNAK-CUU TRNAK-UUU TRNAL-CAA TRNAQ-CUG TRNAR-ACG TRNAR-UCG TRNAS-AGA TRNAT-AGU TRNAT-CGU TRNAV-AAC TRNAV-CAC
